One subsystem of EMBL GEMs Bacillus bogoriensis ATCC BAA 922, a genome-scale metabolic model of Bacillus bogoriensis ATCC BAA 922: 3 reactions and 5 genes.
The model file names no subsystems; reactions are grouped by the subsystem or pathway that their identifiers have in BiGG, VMH, KEGG or MetaCyc, so a group may be only a fragment of its pathway.

reaction | equation | compartment | EC | gene rule | PMID
Alcohol dehydrogenase  glycerol  NADP | D-Glyceraldehyde + H+ + NADPH -> Glycerol + NADP+ | cytosol | 1.1.1.72 | WP_026672151.1 or WP_026672678.1 | -
Dihydroxyacetone kinase | ATP + Dihydroxyacetone -> ADP + Dihydroxyacetone phosphate + H+ | cytosol | 2.7.1.29 | WP_026672298.1 | -
D-Glyceraldehyde dehydrogenase | D-Glyceraldehyde + H2O + NAD+ -> (R)-Glycerate + 2 H+ + NADH | cytosol | 1.2.1.3 | WP_026671949.1 or WP_026673144.1 | -

Genes: WP_026672151.1, WP_026672678.1, WP_026672298.1, WP_026671949.1, WP_026673144.1

Subsystem: Glycerolipid metabolism